Ubiquinone and other terpenoid-quinone biosynthesis - Campylobacter subantarcticus LMG 24374
KEGG pathway csm00130
Organism: Campylobacter subantarcticus LMG 24374 (Prokaryotes > Bacteria > Campylobacterota > Campylobacter)
Projected from a reference pathway through KEGG orthologs, so not all of it need apply to this organism.
Class: Metabolism > Metabolism of cofactors and vitamins

## Menaquinone biosynthesis, modified futalosine pathway (module M00931, complete in this genome)
1) Chorismate => 3-[(1-Carboxyvinyl)oxy]benzoate. Chorismate <=> 3-[(1-Carboxyvinyl)oxy]benzoate + H2O (R10666, EC 4.2.1.151). Catalysed by chorismate dehydratase: mqnA2 (CSUB8521_1480).
2) 3-[(1-Carboxyvinyl)oxy]benzoate => 6-Amino-6-deoxyfutalosine. S-Adenosyl-L-methionine + 3-[(1-Carboxyvinyl)oxy]benzoate + H2O <=> 6-Amino-6-deoxyfutalosine + L-Methionine + HCO3- (R10667, EC 2.5.1.120). Catalysed by aminodeoxyfutalosine synthase: CSUB8521_0459.
3) 6-Amino-6-deoxyfutalosine => Dehypoxanthine futalosine. 6-Amino-6-deoxyfutalosine + H2O <=> Dehypoxanthine futalosine + Adenine (R10668, EC 3.2.2.30). Catalysed by adenosylhomocysteine/aminodeoxyfutalosine nucleosidase: pfs (CSUB8521_0212).
4) Dehypoxanthine futalosine => Cyclic dehypoxanthine futalosine. Dehypoxanthine futalosine + S-Adenosyl-L-methionine <=> Cyclic dehypoxanthine futalosine + 5'-Deoxyadenosine + L-Methionine (R08588, EC 1.21.98.1). Catalysed by cyclic dehypoxanthinyl futalosine synthase: mqnC (CSUB8521_0733).
5) Cyclic dehypoxanthine futalosine => 1,4-Dihydroxy-6-naphthoate. Cyclic dehypoxanthine futalosine <=> 1,4-Dihydroxy-6-naphthoate + Glycerone (R08589, EC 4.1.99.29). Catalysed by 5,8-dihydroxy-2-naphthoate synthase: mqnD (CSUB8521_0164).

## Further reactions
4-Hydroxybenzoate + all-trans-Polyprenyl diphosphate => 4-Hydroxy-3-polyprenylbenzoate. all-trans-Polyprenyl diphosphate + 4-Hydroxybenzoate <=> 4-Hydroxy-3-polyprenylbenzoate + Diphosphate (R05000, EC 2.5.1.39). Catalysed by 4-hydroxybenzoate polyprenyltransferase: ubiA (CSUB8521_1620).
2-Methoxy-6-all-trans-polyprenyl-1,4-benzoquinol => 5-Methoxy-2-methyl-3-(all-trans-polyprenyl)benzene-1,4-diol. S-Adenosyl-L-methionine + 2-Methoxy-6-all-trans-polyprenyl-1,4-benzoquinol <=> S-Adenosyl-L-homocysteine + 5-Methoxy-2-methyl-3-(all-trans-polyprenyl)benzene-1,4-diol (R09737, EC 2.1.1.201). Catalysed by demethylmenaquinone methyltransferase / 2-methoxy-6-polyprenyl-1,4-benzoquinol methylase: ubiE (CSUB8521_1534).
Demethylmenaquinol => Menaquinol. Demethylmenaquinol + S-Adenosyl-L-methionine <=> Menaquinol + S-Adenosyl-L-homocysteine (R09736, EC 2.1.1.163). Catalysed by demethylmenaquinone methyltransferase / 2-methoxy-6-polyprenyl-1,4-benzoquinol methylase: ubiE.
4-Hydroxy-3-polyprenylbenzoate => 2-Polyprenylphenol. 2-Polyprenylphenol + CO2 <=> 4-Hydroxy-3-polyprenylbenzoate (R04985, EC 4.1.1.98). Catalysed by 4-hydroxy-3-polyprenylbenzoate decarboxylase: menA (CSUB8521_0817); flavin prenyltransferase: ubiX (CSUB8521_0791).
6-Amino-6-deoxyfutalosine => Futalosine. 6-Amino-6-deoxyfutalosine + H2O <=> Futalosine + Ammonia (R10695, EC 3.5.4.40). Catalysed by aminodeoxyfutalosine deaminase: CSUB8521_0238.
2-Polyprenyl-6-methoxy-1,4-benzoquinone + S-Adenosyl-L-methionine <=> 2-Polyprenyl-3-methyl-6-methoxy-1,4-benzoquinone + S-Adenosyl-L-homocysteine (R08774). Catalysed by demethylmenaquinone methyltransferase / 2-methoxy-6-polyprenyl-1,4-benzoquinol methylase: ubiE.

## Modules complete in this genome
Menaquinone biosynthesis, modified futalosine pathway (M00931)
